Pathway: Glutathione metabolism - Pyrofollis japonicus
KEGG pathway pare00480
Organism: Pyrofollis japonicus (Prokaryotes > Archaea > Thermoproteota > Pyrofollis)
Genes are placed on KEGG's reference pathway by orthology. The organism may not use every step.
Class: Metabolism > Metabolism of other amino acids

## Reactions
  Glutathione => Cys-Gly + L-Glutamate. Glutathione + H2O <=> Cys-Gly + L-Glutamate (R00494, EC 3.4.19.13). Catalysed by gamma-glutamyltranspeptidase / glutathione hydrolase: ggt (PYJP_01220).
  Cys-Gly => Glycine + L-Cysteine. Cys-Gly + H2O <=> L-Cysteine + Glycine (R00899, EC 3.4.11.1). Catalysed by leucyl aminopeptidase: PYJP_00740.
  Glutathione + L-Amino acid => (5-L-Glutamyl)-L-amino acid + Cys-Gly. Glutathione + L-Amino acid <=> Cys-Gly + (5-L-Glutamyl)-L-amino acid (R01262, EC 2.3.2.2). Catalysed by gamma-glutamyltranspeptidase / glutathione hydrolase: ggt.
  R-S-Glutathione => R-S-Cysteinylglycine + L-Glutamate. R-S-Glutathione + H2O <=> R-S-Cysteinylglycine + L-Glutamate (R03916, EC 2.3.2.2). Catalysed by gamma-glutamyltranspeptidase / glutathione hydrolase: ggt.
  R-S-Cysteinylglycine => S-Substituted L-cysteine + Glycine. R-S-Cysteinylglycine + H2O <=> S-Substituted L-cysteine + Glycine (R04951, EC 3.4.11.1). Catalysed by leucyl aminopeptidase: PYJP_00740.
  NADP+ => NADPH. Isocitrate + NADP+ <=> 2-Oxoglutarate + CO2 + NADPH + H+ (R00267, EC 1.1.1.42). Catalysed by isocitrate dehydrogenase: icd (PYJP_19630).
  Putrescine => Spermidine. S-Adenosylmethioninamine + Putrescine <=> 5'-Methylthioadenosine + Spermidine (R01920, EC 2.5.1.16). Catalysed by spermidine synthase: speE_1 (PYJP_15530), speE_2 (PYJP_18800).
  Cadaverine => Aminopropylcadaverine. S-Adenosylmethioninamine + Cadaverine <=> 5'-Methylthioadenosine + Aminopropylcadaverine (R08359, EC 2.5.1.16). Catalysed by spermidine synthase: speE_1, speE_2.
